Guanine degradation in Paraburkholderia monticola

Class: Purine metabolism. Proteins placed by automatic annotation (unreviewed entries).

Sub-pathway: xanthine from guanine
Step 1 of 1: guanine deaminase (EC 3.5.4.3). Genes: CI15_14445 (A0A149PS53)
  guanine + H2O + H(+) = xanthine + NH4(+) [RHEA:14665]
